Organism: Manihot esculenta
Source: CassavaCyc table of unknown date (computationally predicted pathway/genome database)

Steps:
1. UDP-α-D-glucose => H2O + UDP-4-dehydro-6-deoxy-α-D-glucose (EC 4.2.1.76)
   enzyme: UDP-glucose 4,6-dehydratase, encoded by Manes.03G078900, Manes.15G098900, Manes.16G134400
2. UDP-4-dehydro-6-deoxy-α-D-glucose <=> UDP-4-dehydro-β-L-rhamnose (EC 5.1.3)
   enzyme: "UDP-4-dehydro-6-deoxy-α-D-glucose 3,5-epimerase", encoded by Manes.01G069300, Manes.02G030700
3. UDP-4-dehydro-β-L-rhamnose + NADPH + H+ => UDP-β-L-rhamnose + NADP+ (EC 1.1.1)
   enzyme: UDP-4-keto-rhamnose-4-keto-reductase, encoded by Manes.01G069300, Manes.02G030700
4. UDP-α-D-glucose + H2O + 2 NAD+ => UDP-α-D-glucuronate + 2 NADH + 3 H+ (EC 1.1.1.22)
   enzyme: UDP-glucose 6-dehydrogenase, encoded by Manes.01G097900, Manes.02G174800, Manes.06G086900, Manes.12G043100, Manes.14G084200, Manes.S094200
5. UDP-α-D-glucuronate + H+ => UDP-α-D-xylose + CO2 (EC 4.1.1.35)
   enzyme: UDP-xylose synthase, encoded by Manes.01G219000, Manes.04G010600, Manes.04G032900, Manes.05G062100, Manes.08G074700, Manes.10G032500, Manes.11G132500, Manes.11G155500, Manes.11G160600
6. H+ + UDP-α-D-glucuronate => UDP-D-apiose + CO2 (EC 4.1.1)
   enzyme: UDP-D-apiose synthase, encoded by Manes.04G010600, Manes.11G155500, Manes.11G160600
7. UDP-α-D-glucuronate => UDP-α-D-galacturonate (EC 5.1.3.6)
   enzyme: UDP-glucuronate 4-epimerase, encoded by Manes.01G074000, Manes.01G266700, Manes.03G144400, Manes.05G046800, Manes.06G136800, Manes.14G033800, Manes.14G147600, Manes.15G056600
8. UDP-α-D-xylose <=> UDP-β-L-arabinopyranose (EC 5.1.3.5)
   enzyme: UDP-xylose 4-epimerase, encoded by Manes.01G047800, Manes.01G065100, Manes.02G025300, Manes.06G054100, Manes.14G126800

Genes (33): Manes.03G078900, Manes.15G098900, Manes.16G134400, Manes.01G069300, Manes.02G030700, Manes.01G097900, Manes.02G174800, Manes.06G086900, Manes.12G043100, Manes.14G084200, Manes.S094200, Manes.01G219000, Manes.04G010600, Manes.04G032900, Manes.05G062100, Manes.08G074700, Manes.10G032500, Manes.11G132500, Manes.11G155500, Manes.11G160600, Manes.01G074000, Manes.01G266700, Manes.03G144400, Manes.05G046800, Manes.06G136800, Manes.14G033800, Manes.14G147600, Manes.15G056600, Manes.01G047800, Manes.01G065100, Manes.02G025300, Manes.06G054100, Manes.14G126800

This is the pathway UDP-sugars interconversion

Identifier: PWY-5114
Pathway class: Metabolite Interconversion; UDP-sugar Biosynthesis
Sub-pathways: UDP-D-apiose biosynthesis (from UDP-D-glucuronate); "UDP-α-D-galacturonate biosynthesis I (from UDP-D-glucuronate)"; "UDP-α-D-xylose biosynthesis"; "UDP-β-L-arabinose biosynthesis I (from UDP-α-D-xylose)"; "UDP-β-L-rhamnose biosynthesis"
Linked pathways: UDP-α-D-galacturonate -> "UDP-α-D-galacturonate biosynthesis II (from D-galacturonate)"; UDP-β-L-arabinopyranose -> "UDP-β-L-arabinose biosynthesis II (from β-L-arabinose)"
Evidence in the reference record: computational

Summary (from the reference record of this pathway):
This super-pathway shows the interconnectivity of UDP-sugars in plants. For additional details on the various sugars, see the individual subpathways.
